Valine, leucine, and isoleucine metabolism in Lachnospiraceae nov ERR2221389
Subsystem of AGORA2 Lachnospiraceae nov ERR2221389, a genome-scale metabolic model of Lachnospiraceae nov ERR2221389, version 2.01. It holds 25 reactions and 35 genes.
Reactions are grouped by the subsystem they have in other AGORA2 strains.

reaction | equation | compartment | EC | gene rule | PMID
(R)-2,3-Dihydroxy-3-methylpentanoate:NADP+ oxidoreductase | (R)-2,3-Dihydroxy-3-methylpentanoate + NADP+ ⇌ (R)-3-Hydroxy-3-methyl-2-oxopentanoate + H+ + NADPH | cytoplasm | 1.1.1.86 | ERR2221389.contigs.RAST.CDS.1035 | -
(S)-2-Aceto-2-hydroxybutanoate isomerase | (S)-2-Aceto-2-hydroxybutanoate ⇌ (R)-3-Hydroxy-3-methyl-2-oxopentanoate | cytoplasm | 1.1.1.86, 5.4.99.3 | ERR2221389.contigs.RAST.CDS.1035 | -
acyl-CoA dehydrogenase (Isobutiryl-CoA) | 2 isobutyryl-CoA(4-) + O2 → 2 2-Methylprop-2-enoyl-CoA + 2 H2O | cytoplasm | 1.3.8.1 | ERR2221389.contigs.RAST.CDS.477 or ERR2221389.contigs.RAST.CDS.5609 or ERR2221389.contigs.RAST.CDS.5618 or ERR2221389.contigs.RAST.CDS.205 or ERR2221389.contigs.RAST.CDS.2397 or ERR2221389.contigs.RAST.CDS.3800 | -
dihydroxy-acid dehydratase (2,3-dihydroxy-3-methylbutanoate) | (R)-2,3-Dihydroxy-3-methylbutanoate → 3-methyl-2-oxobutanoate + H2O | cytoplasm | 4.2.1.9 | ERR2221389.contigs.RAST.CDS.2255 or ERR2221389.contigs.RAST.CDS.2121 or ERR2221389.contigs.RAST.CDS.4852 | -
3-methyl-2-oxobutanoate synthase | 3-Carboxy-3-hydroxy-4-methylpentanoate + CoA + H+ ⇌ 3-methyl-2-oxobutanoate + Acetyl-CoA + H2O | cytoplasm | 2.3.3.13, 4.1.3.12 | ERR2221389.contigs.RAST.CDS.1855 or ERR2221389.contigs.RAST.CDS.4183 or ERR2221389.contigs.RAST.CDS.2284 | -
Valine Transaminase | 2-Oxoglutarate + L-valine ⇌ 3-methyl-2-oxobutanoate + L-glutamate | cytoplasm | 2.6.1.42, 2.6.1.6 | ERR2221389.contigs.RAST.CDS.1012 or ERR2221389.contigs.RAST.CDS.3172 | -
Isoleucine Transaminase | 2-Oxoglutarate + L-isoleucine ⇌ 3-methyl-2-oxopentanoate + L-glutamate | cytoplasm | 2.6.1.42 | ERR2221389.contigs.RAST.CDS.1012 or ERR2221389.contigs.RAST.CDS.3172 | -
2-oxoisovalerate dehydrogenase (acylating; 3-methyl-2-oxopentanoate) | 3-methyl-2-oxopentanoate + CoA + NAD+ → 2-methylbutanoyl-CoA(4-) + CO2 + NADH | cytoplasm | 1.2.1.25 | - | -
(S)-2-methylbutanoyl-CoA:oxygen 2,3-oxidoreductase | 2 2-methylbutanoyl-CoA(4-) + O2 → 2 2-methylcrotonoyl-CoA(4-) + 2 H2O | cytoplasm | 1.3.8.1 | ERR2221389.contigs.RAST.CDS.2397 or ERR2221389.contigs.RAST.CDS.3800 or ERR2221389.contigs.RAST.CDS.5618 or ERR2221389.contigs.RAST.CDS.205 or ERR2221389.contigs.RAST.CDS.5609 or ERR2221389.contigs.RAST.CDS.477 | -
Leucine Transaminase | 2-Oxoglutarate + L-leucine ⇌ 4-methyl-2-oxopentanoate + L-glutamate | cytoplasm | 2.6.1.42, 2.6.1.6, 2.6.1.67 | ERR2221389.contigs.RAST.CDS.3172 or ERR2221389.contigs.RAST.CDS.1012 | -
2-oxoisovalerate dehydrogenase (acylating; 4-methyl-2-oxopentaoate) | 4-methyl-2-oxopentanoate + CoA + NAD+ ⇌ CO2 + Isovaleryl-CoA + NADH | cytoplasm | 1.2.1.25 | - | -
Dihydroxy-acid dehydratase (2,3-dihydroxy-3-methylpentanoate) | (R)-2,3-Dihydroxy-3-methylpentanoate → 3-methyl-2-oxopentanoate + H2O | cytoplasm | 4.2.1.9 | ERR2221389.contigs.RAST.CDS.4852 or ERR2221389.contigs.RAST.CDS.2255 or ERR2221389.contigs.RAST.CDS.2121 | -
3-isopropylmalate dehydrogenase (EC 1.1.1.85) | 3-Carboxy-2-hydroxy-4-methylpentanoate + NAD+ ⇌ 3-Carboxy-4-methyl-2-oxopentanoate + H+ + NADH | cytoplasm | 1.1.1.85 | ERR2221389.contigs.RAST.CDS.2120 | -
3-isopropylmalate dehydratase | 3-Carboxy-2-hydroxy-4-methylpentanoate ⇌ 2-Isopropylmaleate + H2O | cytoplasm | 4.2.1.33 | ERR2221389.contigs.RAST.CDS.2119 or ERR2221389.contigs.RAST.CDS.2118 or (ERR2221389.contigs.RAST.CDS.2118 and ERR2221389.contigs.RAST.CDS.2119) | -
2-isopropylmalate hydratase | 2-Isopropylmaleate + H2O ⇌ 3-Carboxy-3-hydroxy-4-methylpentanoate | cytoplasm | 4.2.1.33 | ERR2221389.contigs.RAST.CDS.2119 or ERR2221389.contigs.RAST.CDS.2118 or (ERR2221389.contigs.RAST.CDS.2118 and ERR2221389.contigs.RAST.CDS.2119) | -
ketol-acid reductoisomerase (2,3-dihydroxy-3-methylbutanoate) | (R)-2,3-Dihydroxy-3-methylbutanoate + NADP+ ⇌ (S)-2-Acetolactate + H+ + NADPH | cytoplasm | 1.1.1.86 | ERR2221389.contigs.RAST.CDS.1035 | -
2-Acetolactate pyruvate-lyase (carboxylating) | (S)-2-Acetolactate + Thiamine diphosphate ⇌ Hydroxy ethyl Thiamin diphosphate + Pyruvate | cytoplasm | 2.2.1.6 | (ERR2221389.contigs.RAST.CDS.1034 or ERR2221389.contigs.RAST.CDS.547) and (ERR2221389.contigs.RAST.CDS.2122 or ERR2221389.contigs.RAST.CDS.546 or ERR2221389.contigs.RAST.CDS.2791) | -
(S)-2-Aceto-2-hydroxybutanoate pyruvate-lyase (carboxylating) | 2-Oxobutanoate + Hydroxy ethyl Thiamin diphosphate ⇌ (S)-2-Aceto-2-hydroxybutanoate + Thiamine diphosphate | cytoplasm | 2.2.1.6 | (ERR2221389.contigs.RAST.CDS.1034 or ERR2221389.contigs.RAST.CDS.547) and (ERR2221389.contigs.RAST.CDS.2791 or ERR2221389.contigs.RAST.CDS.2122 or ERR2221389.contigs.RAST.CDS.546) | -
pyruvatethiamin diphosphate acetaldehydetransferase | H+ + Pyruvate + Thiamine diphosphate → CO2 + Hydroxy ethyl Thiamin diphosphate | cytoplasm | 2.2.1.6 | ((ERR2221389.contigs.RAST.CDS.2791 or ERR2221389.contigs.RAST.CDS.546 or ERR2221389.contigs.RAST.CDS.2122) and (ERR2221389.contigs.RAST.CDS.1034 or ERR2221389.contigs.RAST.CDS.547)) or (ERR2221389.contigs.RAST.CDS.391 and unknown gene) | -
Lipoamide synthase | S-Acetyldihydrolipoamide + Thiamine diphosphate → Hydroxy ethyl Thiamin diphosphate + lipoamide | cytoplasm | 1.2.4.1 | ERR2221389.contigs.RAST.CDS.391 and unknown gene | -
(S)-2-Acetolactate isomerase | (S)-2-Acetolactate ⇌ 2-Oxo-3-hydroxyisovalerate | cytoplasm | 5.4.99.3, 1.1.1.86 | ERR2221389.contigs.RAST.CDS.1035 | -
ketol-acid reductoisomerase (2,3-dihydroxy-3-methylbutanoate) | (R)-2,3-Dihydroxy-3-methylbutanoate + NADP+ ⇌ 2-Oxo-3-hydroxyisovalerate + H+ + NADPH | cytoplasm | 1.1.1.86 | ERR2221389.contigs.RAST.CDS.1035 | -
2-Methylacetyl-CoA thiolase | 2-methylacetoacetyl-CoA(4-) + CoA → Acetyl-CoA + Propanoyl-CoA | cytoplasm | 2.3.1.16 | ERR2221389.contigs.RAST.CDS.1775 or ERR2221389.contigs.RAST.CDS.396 or ERR2221389.contigs.RAST.CDS.2071 or ERR2221389.contigs.RAST.CDS.2485 or ERR2221389.contigs.RAST.CDS.2072 | -
methylmalonate-semialdehyde dehydrogenase (propanol) | CoA + NAD+ + Propanal → H+ + NADH + Propanoyl-CoA | cytoplasm | 1.2.1.27 | ERR2221389.contigs.RAST.CDS.701 | -
3-oxoacid CoA-transferase (Succinyl-CoA: acetoacetate) | Acetoacetate + Succinyl-CoA → Acetoacetyl-CoA + Succinate | cytoplasm | 2.8.3.5 | ERR2221389.contigs.RAST.CDS.426 or ((ERR2221389.contigs.RAST.CDS.1777 or ERR2221389.contigs.RAST.CDS.5890) and (ERR2221389.contigs.RAST.CDS.5891 or ERR2221389.contigs.RAST.CDS.1778)) | -

Genes: ERR2221389.contigs.RAST.CDS.1035, ERR2221389.contigs.RAST.CDS.1855, ERR2221389.contigs.RAST.CDS.4183, ERR2221389.contigs.RAST.CDS.2284, ERR2221389.contigs.RAST.CDS.1034, ERR2221389.contigs.RAST.CDS.547, ERR2221389.contigs.RAST.CDS.2791, ERR2221389.contigs.RAST.CDS.2122, ERR2221389.contigs.RAST.CDS.546, ERR2221389.contigs.RAST.CDS.391, ERR2221389.contigs.RAST.CDS.2397, ERR2221389.contigs.RAST.CDS.3800, ERR2221389.contigs.RAST.CDS.5618, ERR2221389.contigs.RAST.CDS.205, ERR2221389.contigs.RAST.CDS.5609, ERR2221389.contigs.RAST.CDS.477, ERR2221389.contigs.RAST.CDS.2255, ERR2221389.contigs.RAST.CDS.2121, ERR2221389.contigs.RAST.CDS.4852, ERR2221389.contigs.RAST.CDS.1012, ERR2221389.contigs.RAST.CDS.3172, ERR2221389.contigs.RAST.CDS.2120, ERR2221389.contigs.RAST.CDS.2119, ERR2221389.contigs.RAST.CDS.2118, ERR2221389.contigs.RAST.CDS.1775, ERR2221389.contigs.RAST.CDS.396, ERR2221389.contigs.RAST.CDS.2071, ERR2221389.contigs.RAST.CDS.2485, ERR2221389.contigs.RAST.CDS.2072, ERR2221389.contigs.RAST.CDS.701, ERR2221389.contigs.RAST.CDS.426, ERR2221389.contigs.RAST.CDS.1777, ERR2221389.contigs.RAST.CDS.5890, ERR2221389.contigs.RAST.CDS.5891, ERR2221389.contigs.RAST.CDS.1778